Reactions with no subsystem in Vibrio alginolyticus NBRC 15630 ATCC 17749
Subsystem of EMBL GEMs Vibrio alginolyticus NBRC 15630 ATCC 17749, a genome-scale metabolic model of Vibrio alginolyticus NBRC 15630 ATCC 17749. It holds 20 reactions and 20 genes.

1. Alcohol dehydrogenase (propanol) (ALCD3), EC 1.1.1.202
   NAD+ + 1-Propanol <-> H+ + NADH + Propanal  (cytosol)
   Genes: WP_005388247.1

2. Oxygen Independent coproporphyrinogen-III oxidase (CPPPGOAN2_1)
   2 S-Adenosyl-L-methionine + Coproporphyrinogen III + 2 NADPH + 2 Ferredoxin (oxidized form 4:2) -> 2 CO2 + 2 5'-Deoxyadenosine + 2 H+ + 2 L-Methionine + 2 NADP+ + Protoporphyrinogen IX + 2 Ferredoxin (reduced form 4:2)  (cytosol)
   Genes: WP_017821472.1

3. Biomass reaction (Growth)
   0.000215957 10-Formyltetrahydrofolate + 0.497466 L-Alanine + 0.000215957 S-Adenosyl-L-methionine + 0.286451 L-Arginine + 0.233442 L-Asparagine + 0.233442 L-Aspartate + 52.4155 ATP + 0.00504062 Calcium + 0.00504062 Chloride + 0.000557809 CoA + 9.68419e-05 Co2+ + 0.129292 CTP + 0.000686609 Cu2+ + 0.0886878 L-Cysteine + 0.0253397 DATP + 0.0261638 DCTP + 0.0261638 DGTP + 0.0253397 DTTP + 0.000215957 FAD + 0.00650293 Fe2+ + 0.00756142 Fe3+ + 0.254849 L-Glutamine + 0.254849 L-Glutamate + 0.59329 Glycine + 0.208303 GTP + 47.0666 H2O + 0.0917461 L-Histidine + 0.281354 L-Isoleucine + 0.189029 Potassium + 0.436303 L-Leucine + 0.332324 L-Lysine + 0.148832 L-Methionine + 0.00840103 Magnesium + 0.000215957 5,10-Methylenetetrahydrofolate + 0.000669178 Mn2+ + 9.68419e-05 Menaquinol 8 + 0.00177318 NAD+ + 0.000432883 NADP+ + 0.179414 L-Phenylalanine + 0.214074 L-Proline + 0.000215957 Pyridoxal 5'-phosphate + 0.000215957 Riboflavin + 0.208977 L-Serine + 0.004201 Sulfate + 0.000215957 5,6,7,8-Tetrahydrofolate + 0.000215957 Thiamine diphosphate + 0.245675 L-Threonine + 0.0550478 L-Tryptophan + 0.133541 L-Tyrosine + 0.0968419 Undecaprenyl-diphospho-N-acetylmuramoyl-(N-acetylglucosamine)-L-ala-D-glu-meso-2,6-diaminopimeloyl-D-ala-D-ala + 0.139553 UTP + 0.409798 L-Valine + 0.000330231 Zinc -> 52.2462 ADP + 52.2462 H+ + 52.242 Phosphate + 0.749462 Diphosphate  (cytosol)

4. 3 hydroxyacyl CoA dehydratase  3 hydroxydodecanoyl CoA (ECOAH5_2)
   (S)-3-Hydroxydodecanoyl-CoA <-> H2O + Trans Dodec 2 enoyl CoA  (cytosol)
   Genes: WP_005375773.1 or WP_017820334.1

5. NAD(P)H-flavin oxidoreductase (FLDO), EC 1.5.1.39
   Reduced FMN + NADP+ -> FMN + H+ + NADPH  (cytosol)

6. Flavodoxin reductase (NADPH) (FLDR), EC 1.19.1.1, 1.19.1.
   H+ + NADPH + Flavodoxin (oxidized) - obsolete -> NADP+ + Flavodoxin (reduced) - obsolete  (cytosol)
   Genes: (WP_005381790.1 and WP_017820554.1) or (fldA [WP_005382146_1] and WP_017820554.1) or (NAL94_RS22105 [WP_005383137_1] and WP_017819963.1) or (WP_017819963.1 and WP_017821631.1)

7. Glutaredoxin reductase (GRXR), EC 1.8.4.2
   Glutaredoxin (oxidized) + 2 Reduced glutathione -> Glutaredoxin (reduced) + Oxidized glutathione  (cytosol)
   Genes: NAL94_RS17630 [WP_005378026_1] or NAL94_RS02440 [WP_005385185_1] or NAL94_RS12625 [WP_017635833_1] or WP_017819826.1

8. SCYSSL (SCYSSL_1)
   2 Reduced glutathione + S-Sulfo-L-cysteine <-> L-Cysteine + Oxidized glutathione + H+ + Sulfite  (cytosol)

9. Cysteine lyase (nadph) (CYSLY3)
   L-Cysteine + H+ + NADPH -> L-Alanine + Hydrogen sulfide + NADP+  (cytosol)
   Genes: WP_017820523.1

10. Acetohydroxy acid isomeroreductase (KARA1i), EC 1.1.1.86
   (S)-2-Acetolactate + H+ + NADPH -> (R)-2,3-Dihydroxy-3-methylbutanoate + NADP+  (cytosol)
   Genes: ilvC [WP_005379098_1]

11. 3-ketoacyl-CoA thiolase (KAT2), EC 2.3.1.9
   3-Oxohexanoyl-CoA + CoA -> Acetyl-CoA + Butanoyl-CoA  (cytosol)
   Genes: WP_005384447.1 or WP_006743176.1 or NAL94_RS01800 [WP_017821196_1]

12. Hydroxymethylglutaryl CoA synthase (ir) (HMGCOASi), EC 2.3.3.10
   Acetoacetyl-CoA + Acetyl-CoA + H2O -> CoA + H+ + Hydroxymethylglutaryl CoA  (cytosol)

13. 3-ketoacyl-CoA thiolase (KAT3), EC 2.3.1.9
   3-Oxooctanoyl-CoA + CoA -> Acetyl-CoA + Hexanoyl-CoA (n-C6:0CoA)  (cytosol)
   Genes: WP_005384447.1 or WP_006743176.1

14. 3-ketoacyl-CoA thiolase (KAT4), EC 2.3.1.9
   3-Oxodecanoyl-CoA + CoA -> Acetyl-CoA + Octanoyl-CoA (n-C8:0CoA)  (cytosol)
   Genes: WP_005384447.1 or WP_006743176.1

15. 3-ketoacyl-CoA thiolase (KAT5), EC 2.3.1.9
   3-Oxododecanoyl-CoA + CoA -> Acetyl-CoA + Decanoyl-CoA (n-C10:0CoA)  (cytosol)
   Genes: WP_005384447.1 or WP_006743176.1

16. 3-ketoacyl-CoA thiolase (KAT6), EC 2.3.1.9
   3-Oxotetradecanoyl-CoA + CoA -> Acetyl-CoA + Dodecanoyl-CoA (n-C12:0CoA)  (cytosol)
   Genes: WP_005384447.1 or WP_006743176.1

17. 3-ketoacyl-CoA thiolase (KAT7), EC 2.3.1.9
   3-Oxohexadecanoyl-CoA + CoA -> Acetyl-CoA + Tetradecanoyl-CoA (n-C14:0CoA)  (cytosol)
   Genes: WP_005384447.1 or WP_006743176.1

18. OP4ENH3, EC 4.2.1.80
   H2O + 2-Oxopent-4-enoate -> 4-Hydroxy-2-oxopentanoate  (cytosol)

19. Phosphonate hydrogenase (periplasm) (PPTHpp)
   H2O + Phosphonate -> H2 + Phosphate  (periplasm)

20. Succinyldiaminopimelate transaminase (SDPTAi), EC 2.6.1.17
   L-Glutamate + N-Succinyl-2-L-amino-6-oxoheptanedioate -> 2-Oxoglutarate + N-Succinyl-LL-2,6-diaminoheptanedioate  (cytosol)
   Genes: WP_017819752.1

Genes: WP_005388247.1, WP_017821472.1, WP_017820523.1, WP_005375773.1, WP_017820334.1, WP_005381790.1, WP_017820554.1, fldA, NAL94_RS22105, WP_017819963.1, WP_017821631.1, NAL94_RS17630, NAL94_RS02440, NAL94_RS12625, WP_017819826.1, ilvC, WP_005384447.1, WP_006743176.1, NAL94_RS01800, WP_017819752.1